Upstream protein: Mmp1b
Organism: Rattus norvegicus (translated from human by orthology)
Modification: phosphorylation
Evidence: text mining, prediction, high-throughput screens or automatic expansion of pathway diagrams; not curated as such by hand; the effect may be indirect

Proteins and sites reported downstream:
1. Ptk2: Tyr397 [REACH, Sparser; PMID 29593542]